L-cysteine biosynthesis in Enterovirga rhinocerotis

Class: Amino-acid biosynthesis. Proteins placed by automatic annotation (unreviewed entries).

Sub-pathway: L-cysteine from L-serine
Step 1 of 2: serine O-acetyltransferase (EC 2.3.1.30). Genes: EV668_0339 (A0A4R7C8B6)
  L-serine + acetyl-CoA = O-acetyl-L-serine + CoA [RHEA:24560]
